Urea cycle in Sulfuritalea hydrogenivorans sk43H

Class: Nitrogen metabolism. Proteins placed by automatic annotation (unreviewed entries).

Sub-pathway: L-ornithine and urea from L-arginine
Step 1 of 1: arginase (EC 3.5.3.1). Genes: SUTH_01690 (W0SHT0)
  L-arginine + H2O = urea + L-ornithine [RHEA:20569]
